MapMan bin: Protein homeostasis > proteolysis > threonine-type peptidase activities
Species: Selaginella moellendorffii
Database: MapMan bin assignment (PLAZA 5.0)
Identifier: 19.4.4
Parent bin: Protein homeostasis > proteolysis
Child terms with annotated genes: Protein homeostasis > proteolysis > threonine-type peptidase activities > T3-class gamma-glutamyl transpeptidase (GGT) (2)

Protein homeostasis > proteolysis > threonine-type peptidase activities > T3-class gamma-glutamyl transpeptidase (GGT) (2):
SMO201G0022, SMO361G0794
